Urate degradation in Thalassospira mesophila

Class: Purine metabolism. Proteins placed by automatic annotation (unreviewed entries).

Sub-pathway: (S)-allantoin from urate
Step 3 of 3: 2-oxo-4-hydroxy-4-carboxy-5-ureidoimidazoline decarboxylase (EC 4.1.1.97). Genes: TMES_02750 (A0A1Y2L597)
  5-hydroxy-2-oxo-4-ureido-2,5-dihydro-1H-imidazole-5-carboxylate + H(+) = (S)-allantoin + CO2 [RHEA:26301]
